Organism: Amylolactobacillus amylophilus DSM 20533 = JCM 1125. Proteins placed by automatic annotation (unreviewed entries).

Sub-pathway: UMP from uracil
Step 1 of 1: uracil phosphoribosyltransferase (EC 2.4.2.9). Genes: upp (FD40_GL000480, A0A0R1YJJ4)
  UMP + diphosphate = 5-phospho-alpha-D-ribose 1-diphosphate + uracil [RHEA:13017]

Not placed at a step:
Other members. Genes: upp (LA20533_07310, A0A1L6XDJ6)

Pathway: UMP biosynthesis via salvage pathway (pyrimidine metabolism) in Amylolactobacillus amylophilus DSM 20533 = JCM 1125.
